1,4-dihydroxy-2-naphthoate biosynthesis in Sphaerisporangium siamense

Class: Quinol/quinone metabolism. Proteins placed by automatic annotation (unreviewed entries).

Sub-pathway: 1,4-dihydroxy-2-naphthoate from chorismate
Step 2 of 7: 2-succinyl-5-enolpyruvyl-6-hydroxy-3-cyclohexene-1-carboxylic-acid synthase (EC 2.2.1.9). Genes: menD (BJ982_005543, A0A7W7DCG1)
  isochorismate + 2-oxoglutarate + H(+) = 5-enolpyruvoyl-6-hydroxy-2-succinyl-cyclohex-3-ene-1-carboxylate + CO2 [RHEA:25593]
Step 6 of 7: 1,4-dihydroxy-2-naphthoyl-CoA synthase (EC 4.1.3.36). Genes: menB (BJ982_002967, A0A7W7G868)
  2-succinylbenzoyl-CoA + H(+) = 1,4-dihydroxy-2-naphthoyl-CoA + H2O [RHEA:26562]

Not placed at a step:
Other members. Genes: BJ982_004202 (A0A7W7D9B6)
